Isopentenyl diphosphate biosynthesis via DXP pathway in Aminomonas paucivorans DSM 12260

Class: Isoprenoid biosynthesis. Proteins placed by automatic annotation (unreviewed entries).

Sub-pathway: isopentenyl diphosphate from 1-deoxy-D-xylulose 5-phosphate
Step 1 of 6: 1-deoxy-D-xylulose-5-phosphate reductoisomerase (EC 1.1.1.267). Genes: dxr (Apau_1419, E3D0L7)
  2-C-methyl-D-erythritol 4-phosphate + NADP(+) = 1-deoxy-D-xylulose 5-phosphate + NADPH + H(+) [RHEA:13717]
Step 3 of 6: 4-(cytidine 5'-diphospho)-2-C-methyl-D-erythritol kinase (EC 2.7.1.148). Genes: ispE (Apau_1201, E3CY94)
  4-CDP-2-C-methyl-D-erythritol + ATP = 4-CDP-2-C-methyl-D-erythritol 2-phosphate + ADP + H(+) [RHEA:18437]
Step 4 of 6: 2-C-methyl-D-erythritol 2,4-cyclodiphosphate synthase (EC 4.6.1.12). Genes: ispF (Apau_1363, E3CZK0)
  4-CDP-2-C-methyl-D-erythritol 2-phosphate = 2-C-methyl-D-erythritol 2,4-cyclic diphosphate + CMP [RHEA:23864]
Step 5 of 6: (E)-4-hydroxy-3-methylbut-2-enyl-diphosphate synthase (flavodoxin) (EC 1.17.7.3). Genes: ispG (Apau_1421, E3D0L9)
  (2E)-4-hydroxy-3-methylbut-2-enyl diphosphate + oxidized [flavodoxin] + H2O + 2 H(+) = 2-C-methyl-D-erythritol 2,4-cyclic diphosphate + reduced [flavodoxin] [RHEA:43604]
Step 6 of 6: 4-hydroxy-3-methylbut-2-enyl diphosphate reductase (EC 1.17.7.4). Genes: ispH (Apau_1334, E3CZ84)
  isopentenyl diphosphate + 2 oxidized [2Fe-2S]-[ferredoxin] + H2O = (2E)-4-hydroxy-3-methylbut-2-enyl diphosphate + 2 reduced [2Fe-2S]-[ferredoxin] + 2 H(+) [RHEA:24488]
  dimethylallyl diphosphate + 2 oxidized [2Fe-2S]-[ferredoxin] + H2O = (2E)-4-hydroxy-3-methylbut-2-enyl diphosphate + 2 reduced [2Fe-2S]-[ferredoxin] + 2 H(+) [RHEA:24825]
